Histidine metabolism in Pseudooceanicola nitratireducens DSM 29619
Subsystem of EMBL GEMs Pseudooceanicola nitratireducens DSM 29619, a genome-scale metabolic model of Pseudooceanicola nitratireducens DSM 29619. It holds 12 reactions and 14 genes.
The model file names no subsystems; reactions are grouped by the subsystem or pathway that their identifiers have in BiGG, VMH, KEGG or MetaCyc, so a group may be only a fragment of its pathway.

1. Allantoate amidinohydrolase  reversible (ALLTAHr), EC 3.5.3.4
   Allantoate + H2O <=> (-)-Ureidoglycolate + Urea  (cytosol)

2. N-Formyl-L-glutamate amidohydrolase (NFORGLUAH), EC 3.5.1.68
   H2O + N-Formyl-L-glutamate => Formate + L-Glutamate + 2 H+  (cytosol)
   Genes: WP_093445830.1

3. Histidinol-phosphate transaminase (HSTPT), EC 2.6.1.9
   L-Glutamate + 3-(Imidazol-4-yl)-2-oxopropyl phosphate => 2-Oxoglutarate + L-Histidinol phosphate  (cytosol)
   Genes: WP_093450641.1

4. Histidinol-phosphatase (HISTP), EC 3.1.3.15
   H2O + L-Histidinol phosphate => L-Histidinol + Phosphate  (cytosol)
   Genes: HF934_RS11830 [WP_093447733_1]

5. Histidinol dehydrogenase (HISTD), EC 1.1.1.23
   H2O + L-Histidinol + 2 NAD+ => 3 H+ + L-Histidine + 2 NADH  (cytosol)
   Genes: WP_093447051.1

6. Phosphoribosylpyrophosphate synthetase (PRPPS), EC 2.7.6.1
   ATP + Alpha-D-Ribose 5-phosphate <=> AMP + H+ + 5-Phospho-alpha-D-ribose 1-diphosphate  (cytosol)
   Genes: HF934_RS05240 [WP_093453029_1]

7. ATP phosphoribosyltransferase (ATPPRT), EC 2.4.2.17
   ATP + 5-Phospho-alpha-D-ribose 1-diphosphate => Diphosphate + 1-(5-Phosphoribosyl)-ATP  (cytosol)
   Genes: WP_093450615.1

8. Phosphoribosyl-ATP pyrophosphatase (PRATPP), EC 3.6.1.31
   H2O + 1-(5-Phosphoribosyl)-ATP => H+ + Diphosphate + 1-(5-Phosphoribosyl)-AMP  (cytosol)
   Genes: WP_093448262.1 or WP_093454195.1

9. Phosphoribosyl-AMP cyclohydrolase (PRAMPC), EC 3.5.4.19
   H2O + 1-(5-Phosphoribosyl)-AMP => 1-(5-Phosphoribosyl)-5-[(5-phosphoribosylamino)methylideneamino]imidazole-4-carboxamide  (cytosol)
   Genes: WP_093448262.1

10. 1-(5-phosphoribosyl)-5-[(5-phosphoribosylamino)methylideneamino)imidazole-4-carboxamide isomerase (PRMICI), EC 5.3.1.16
   1-(5-Phosphoribosyl)-5-[(5-phosphoribosylamino)methylideneamino]imidazole-4-carboxamide <=> 5-[(5-phospho-1-deoxyribulos-1-ylamino)methylideneamino]-1-(5-phosphoribosyl)imidazole-4-carboxamide  (cytosol)
   Genes: WP_093454184.1

11. Imidazole-glycerol-3-phosphate synthase (IG3PS), EC 4.1.3.-
   L-Glutamine + 5-[(5-phospho-1-deoxyribulos-1-ylamino)methylideneamino]-1-(5-phosphoribosyl)imidazole-4-carboxamide => 5-Amino-1-(5-Phospho-D-ribosyl)imidazole-4-carboxamide + D-erythro-1-(Imidazol-4-yl)glycerol 3-phosphate + L-Glutamate + H+  (cytosol)
   Genes: WP_093454882.1 or WP_093454883.1 or (WP_093454178.1 and WP_093454193.1)

12. Imidazoleglycerol-phosphate dehydratase (IGPDH), EC 4.2.1.19
   D-erythro-1-(Imidazol-4-yl)glycerol 3-phosphate => H2O + 3-(Imidazol-4-yl)-2-oxopropyl phosphate  (cytosol)
   Genes: hisB [WP_093454415_1]

Genes: WP_093450615.1, WP_093447051.1, HF934_RS11830, WP_093450641.1, WP_093454882.1, WP_093454883.1, WP_093454178.1, WP_093454193.1, hisB, WP_093445830.1, WP_093448262.1, WP_093454195.1, WP_093454184.1, HF934_RS05240